Organism: Salix purpurea
Source: PlantRegMap
Method: promoter scan with the factor's binding motif, no further support

Genes with the motif in their promoter (1118):
SapurV1A.0918s0050 SapurV1A.1156s0040 SapurV1A.1829s0070 SapurV1A.0662s0190 SapurV1A.0353s0150 SapurV1A.0648s0060 SapurV1A.0514s0100 SapurV1A.4558s0010 SapurV1A.0194s0050 SapurV1A.1386s0010 SapurV1A.1253s0110 SapurV1A.0048s0220 SapurV1A.2268s0010 SapurV1A.0025s0490 SapurV1A.0135s0380 SapurV1A.0057s0280 SapurV1A.1519s0050 SapurV1A.0350s0210 SapurV1A.0161s0250 SapurV1A.0138s0100 SapurV1A.0806s0140 SapurV1A.0022s0430 SapurV1A.0033s0480 SapurV1A.0093s0320 SapurV1A.0313s0130
SapurV1A.1349s0100 SapurV1A.0038s0430 SapurV1A.0053s0170 SapurV1A.6660s0010 SapurV1A.2343s0040 SapurV1A.0328s0020 SapurV1A.0483s0160 SapurV1A.0017s0570 SapurV1A.0045s0580 SapurV1A.2240s0020 SapurV1A.0030s0210 SapurV1A.0030s0420 SapurV1A.0637s0140 SapurV1A.1124s0150 SapurV1A.1472s0100 SapurV1A.0106s0400 SapurV1A.0169s0140 SapurV1A.1513s0010 SapurV1A.2217s0030 SapurV1A.0263s0360 SapurV1A.2120s0020 SapurV1A.0098s0050 SapurV1A.0769s0050 SapurV1A.0502s0140 SapurV1A.0195s0330
SapurV1A.0019s0880 SapurV1A.0070s0260 SapurV1A.0588s0220 SapurV1A.1179s0070 SapurV1A.0357s0120 SapurV1A.3072s0020 SapurV1A.2011s0010 SapurV1A.0530s0130 SapurV1A.0846s0210 SapurV1A.0427s0040 SapurV1A.0040s0570 SapurV1A.0106s0420 SapurV1A.1150s0180 SapurV1A.0002s0720 SapurV1A.0514s0010 SapurV1A.0250s0040 SapurV1A.0348s0360 SapurV1A.1219s0030 SapurV1A.0834s0040 SapurV1A.0050s0590 SapurV1A.3608s0010 SapurV1A.1173s0090 SapurV1A.0197s0070 SapurV1A.0035s0720 SapurV1A.0406s0030
SapurV1A.0108s0340 SapurV1A.0679s0130 SapurV1A.2380s0010 SapurV1A.0035s0010 SapurV1A.0258s0160 SapurV1A.0708s0220 SapurV1A.2516s0040 SapurV1A.0100s0210 SapurV1A.0489s0070 SapurV1A.2624s0010 SapurV1A.0577s0260 SapurV1A.0479s0020 SapurV1A.0037s0320 SapurV1A.0050s0210 SapurV1A.0267s0090 SapurV1A.0405s0200 SapurV1A.0004s0390 SapurV1A.0016s0100 SapurV1A.0019s0820 SapurV1A.0005s0530 SapurV1A.0094s0170 SapurV1A.0334s0050 SapurV1A.0216s0280 SapurV1A.2169s0020 SapurV1A.2595s0030
SapurV1A.0010s1210 SapurV1A.0255s0090 SapurV1A.0363s0150 SapurV1A.2292s0040 SapurV1A.2051s0010 SapurV1A.0001s0320 SapurV1A.0532s0080 SapurV1A.0223s0050 SapurV1A.1198s0010 SapurV1A.0001s0970 SapurV1A.0021s1000 SapurV1A.0104s0120 SapurV1A.7155s0010 SapurV1A.0267s0010 SapurV1A.0038s0420 SapurV1A.0093s0230 SapurV1A.0017s0870 SapurV1A.2871s0020 SapurV1A.0504s0240 SapurV1A.3270s0020 SapurV1A.2256s0020 SapurV1A.0139s0100 SapurV1A.0182s0120 SapurV1A.3648s0010 SapurV1A.0056s0710
SapurV1A.0216s0210 SapurV1A.0102s0120 SapurV1A.1801s0040 SapurV1A.1603s0030 SapurV1A.0010s0230 SapurV1A.4259s0020 SapurV1A.0136s0240 SapurV1A.3693s0010 SapurV1A.0158s0160 SapurV1A.0708s0030 SapurV1A.0286s0030 SapurV1A.0449s0140 SapurV1A.0010s1260 SapurV1A.1840s0020 SapurV1A.2334s0020 SapurV1A.0553s0010 SapurV1A.0179s0320 SapurV1A.1683s0020 SapurV1A.0124s0020 SapurV1A.0011s0050 SapurV1A.1109s0050 SapurV1A.0005s0540 SapurV1A.0021s0210 SapurV1A.0974s0100 SapurV1A.1299s0010
SapurV1A.0239s0070 SapurV1A.1713s0040 SapurV1A.0287s0270 SapurV1A.0041s0160 SapurV1A.0032s0010 SapurV1A.0434s0030 SapurV1A.0173s0170 SapurV1A.0173s0110 SapurV1A.0156s0150 SapurV1A.0857s0240 SapurV1A.0192s0080 SapurV1A.0321s0370 SapurV1A.3137s0020 SapurV1A.1804s0030 SapurV1A.0521s0090 SapurV1A.0478s0030 SapurV1A.0005s1060 SapurV1A.0824s0090 SapurV1A.0607s0190 SapurV1A.0482s0020 SapurV1A.0806s0210 SapurV1A.0362s0040 SapurV1A.0392s0080 SapurV1A.0861s0130 SapurV1A.1723s0040
SapurV1A.0022s0180 SapurV1A.1886s0010 SapurV1A.0134s0290 SapurV1A.0164s0240 SapurV1A.0025s0360 SapurV1A.0034s0620 SapurV1A.0348s0200 SapurV1A.0495s0010 SapurV1A.0452s0220 SapurV1A.2021s0010 SapurV1A.0584s0020 SapurV1A.0047s0440 SapurV1A.2311s0030 SapurV1A.0409s0100 SapurV1A.0001s0800 SapurV1A.0036s0430 SapurV1A.0784s0080 SapurV1A.0107s0260 SapurV1A.2855s0020 SapurV1A.0061s0170 SapurV1A.0594s0100 SapurV1A.0888s0150 SapurV1A.0176s0110 SapurV1A.0255s0230 SapurV1A.3847s0010
SapurV1A.0018s0600 SapurV1A.0890s0160 SapurV1A.0249s0140 SapurV1A.0075s0020 SapurV1A.0350s0170 SapurV1A.0004s0830 SapurV1A.0326s0230 SapurV1A.0155s0040 SapurV1A.0142s0420 SapurV1A.0865s0130 SapurV1A.0487s0170 SapurV1A.1623s0010 SapurV1A.0377s0110 SapurV1A.0160s0050 SapurV1A.4146s0010 SapurV1A.1370s0020 SapurV1A.0163s0260 SapurV1A.0195s0310 SapurV1A.0009s1360 SapurV1A.1464s0110 SapurV1A.0143s0090 SapurV1A.0140s0350 SapurV1A.0015s0850 SapurV1A.3559s0010 SapurV1A.1258s0040
SapurV1A.3632s0010 SapurV1A.0557s0030 SapurV1A.0134s0160 SapurV1A.0326s0340 SapurV1A.1755s0020 SapurV1A.0532s0220 SapurV1A.0408s0030 SapurV1A.0939s0050 SapurV1A.0023s0820 SapurV1A.3758s0020 SapurV1A.0666s0070 SapurV1A.3392s0020 SapurV1A.0236s0470 SapurV1A.0364s0280 SapurV1A.0367s0030 SapurV1A.0145s0210 SapurV1A.0053s0480 SapurV1A.2047s0010 SapurV1A.0038s0310 SapurV1A.1392s0070 SapurV1A.1303s0090 SapurV1A.0014s0140 SapurV1A.0186s0310 SapurV1A.0052s0570 SapurV1A.1578s0020
SapurV1A.0500s0090 SapurV1A.0843s0050 SapurV1A.2008s0030 SapurV1A.0060s0030 SapurV1A.0395s0100 SapurV1A.0005s1340 SapurV1A.0195s0010 SapurV1A.0233s0260 SapurV1A.1820s0050 SapurV1A.2256s0010 SapurV1A.0695s0040 SapurV1A.0153s0360 SapurV1A.0560s0080 SapurV1A.1168s0080 SapurV1A.0113s0180 SapurV1A.0112s0140 SapurV1A.0115s0210 SapurV1A.0375s0210 SapurV1A.2315s0010 SapurV1A.0229s0320 SapurV1A.1638s0090 SapurV1A.0973s0100 SapurV1A.0279s0120 SapurV1A.0071s0310 SapurV1A.0011s0840
SapurV1A.0129s0450 SapurV1A.0064s0110 SapurV1A.0005s0080 SapurV1A.0482s0080 SapurV1A.1410s0060 SapurV1A.0834s0030 SapurV1A.1801s0030 SapurV1A.0077s0600 SapurV1A.0032s0140 SapurV1A.0170s0130 SapurV1A.0030s0160 SapurV1A.1638s0080 SapurV1A.2595s0010 SapurV1A.0850s0010 SapurV1A.0869s0080 SapurV1A.0001s2810 SapurV1A.3912s0010 SapurV1A.1255s0070 SapurV1A.0933s0160 SapurV1A.0478s0120 SapurV1A.0016s0070 SapurV1A.0015s0740 SapurV1A.1687s0030 SapurV1A.2583s0030 SapurV1A.1359s0020
SapurV1A.0122s0110 SapurV1A.1065s0100 SapurV1A.0114s0390 SapurV1A.0792s0010 SapurV1A.1876s0030 SapurV1A.2845s0030 SapurV1A.0598s0020 SapurV1A.1775s0040 SapurV1A.0316s0160 SapurV1A.1334s0010 SapurV1A.0058s0610 SapurV1A.0203s0300 SapurV1A.0679s0160 SapurV1A.0235s0170 SapurV1A.0059s0250 SapurV1A.0142s0080 SapurV1A.0150s0180 SapurV1A.0892s0030 SapurV1A.0616s0030 SapurV1A.0009s0130 SapurV1A.1730s0050 SapurV1A.0017s0890 SapurV1A.2144s0010 SapurV1A.0669s0040 SapurV1A.0375s0170
SapurV1A.0151s0080 SapurV1A.0039s0430 SapurV1A.0289s0400 SapurV1A.0768s0040 SapurV1A.0038s0560 SapurV1A.0871s0110 SapurV1A.0296s0230 SapurV1A.0228s0010 SapurV1A.0787s0110 SapurV1A.0185s0330 SapurV1A.0143s0270 SapurV1A.0105s0140 SapurV1A.0250s0140 SapurV1A.0102s0100 SapurV1A.0476s0220 SapurV1A.0354s0100 SapurV1A.0036s1190 SapurV1A.0062s0250 SapurV1A.0539s0240 SapurV1A.0070s0240 SapurV1A.0171s0250 SapurV1A.0710s0070 SapurV1A.1917s0020 SapurV1A.0682s0120 SapurV1A.0458s0240
SapurV1A.1134s0060 SapurV1A.0035s0170 SapurV1A.1131s0030 SapurV1A.0006s0350 SapurV1A.0513s0030 SapurV1A.4500s0010 SapurV1A.0090s0730 SapurV1A.0272s0090 SapurV1A.0021s0980 SapurV1A.0510s0050 SapurV1A.1785s0020 SapurV1A.0786s0020 SapurV1A.2103s0030 SapurV1A.0182s0250 SapurV1A.1045s0010 SapurV1A.1152s0090 SapurV1A.0703s0090 SapurV1A.0432s0100 SapurV1A.1237s0080 SapurV1A.5012s0010 SapurV1A.3397s0020 SapurV1A.0432s0250 SapurV1A.0022s0220 SapurV1A.1292s0050 SapurV1A.0018s0770
SapurV1A.0382s0230 SapurV1A.0389s0320 SapurV1A.1414s0080 SapurV1A.0424s0160 SapurV1A.1107s0020 SapurV1A.0098s0040 SapurV1A.0219s0470 SapurV1A.0200s0370 SapurV1A.2128s0010 SapurV1A.0005s0680 SapurV1A.0224s0210 SapurV1A.0035s0440 SapurV1A.0464s0150 SapurV1A.0126s0310 SapurV1A.1125s0010 SapurV1A.0028s0220 SapurV1A.2968s0020 SapurV1A.2110s0010 SapurV1A.0172s0050 SapurV1A.1227s0040 SapurV1A.5869s0010 SapurV1A.0573s0090 SapurV1A.0004s0260 SapurV1A.0005s0830 SapurV1A.0533s0190
SapurV1A.0775s0200 SapurV1A.0007s0190 SapurV1A.2197s0020 SapurV1A.0033s0400 SapurV1A.0042s0460 SapurV1A.0642s0070 SapurV1A.0021s0220 SapurV1A.0294s0110 SapurV1A.0222s0450 SapurV1A.0024s0560 SapurV1A.0025s0320 SapurV1A.2144s0020 SapurV1A.0114s0520 SapurV1A.0895s0070 SapurV1A.0030s0480 SapurV1A.3078s0030 SapurV1A.0933s0070 SapurV1A.0572s0010 SapurV1A.0120s0270 SapurV1A.1278s0050 SapurV1A.5914s0010 SapurV1A.0043s0400 SapurV1A.0059s0710 SapurV1A.5165s0010 SapurV1A.0464s0010
SapurV1A.4043s0010 SapurV1A.0013s0480 SapurV1A.0531s0050 SapurV1A.0071s0590 SapurV1A.1075s0030 SapurV1A.0016s1240 SapurV1A.0168s0020 SapurV1A.0729s0140 SapurV1A.0225s0290 SapurV1A.0588s0100 SapurV1A.3945s0020 SapurV1A.0068s0730 SapurV1A.1070s0150 SapurV1A.0092s0480 SapurV1A.0425s0270 SapurV1A.0273s0240 SapurV1A.4026s0010 SapurV1A.5445s0010 SapurV1A.0078s0490 SapurV1A.0443s0060 SapurV1A.0268s0080 SapurV1A.0484s0240 SapurV1A.0357s0170 SapurV1A.0123s0320 SapurV1A.0155s0170
SapurV1A.0317s0240 SapurV1A.0902s0030 SapurV1A.0001s0300 SapurV1A.0117s0210 SapurV1A.0505s0020 SapurV1A.1078s0040 SapurV1A.0673s0010 SapurV1A.0158s0140 SapurV1A.0188s0350 SapurV1A.0569s0170 SapurV1A.3696s0010 SapurV1A.1305s0070 SapurV1A.0846s0100 SapurV1A.1463s0040 SapurV1A.0289s0410 SapurV1A.1320s0070 SapurV1A.0245s0080 SapurV1A.0954s0080 SapurV1A.0470s0130 SapurV1A.0710s0060 SapurV1A.0348s0250 SapurV1A.0035s0730 SapurV1A.2424s0020 SapurV1A.0115s0460 SapurV1A.1749s0020
SapurV1A.1078s0100 SapurV1A.0985s0170 SapurV1A.0864s0010 SapurV1A.0108s0140 SapurV1A.0708s0020 SapurV1A.0524s0030 SapurV1A.0699s0150 SapurV1A.2398s0010 SapurV1A.0699s0200 SapurV1A.0216s0220 SapurV1A.0845s0010 SapurV1A.0012s0240 SapurV1A.0064s0360 SapurV1A.0930s0070 SapurV1A.0001s1330 SapurV1A.2981s0010 SapurV1A.0042s0440 SapurV1A.3174s0010 SapurV1A.0159s0300 SapurV1A.3199s0020 SapurV1A.0007s0700 SapurV1A.0005s0600 SapurV1A.0179s0190 SapurV1A.0368s0060 SapurV1A.0391s0190
SapurV1A.0060s0700 SapurV1A.0594s0050 SapurV1A.0001s1070 SapurV1A.0205s0360 SapurV1A.0266s0450 SapurV1A.4968s0020 SapurV1A.0047s0180 SapurV1A.0025s0420 SapurV1A.2032s0020 SapurV1A.0266s0320 SapurV1A.0024s0450 SapurV1A.0548s0100 SapurV1A.0169s0190 SapurV1A.0136s0500 SapurV1A.0009s0220 SapurV1A.0561s0300 SapurV1A.0659s0090 SapurV1A.2782s0010 SapurV1A.0395s0030 SapurV1A.7151s0010 SapurV1A.4845s0010 SapurV1A.0031s0090 SapurV1A.0146s0130 SapurV1A.0739s0170 SapurV1A.0091s0370
SapurV1A.0452s0060 SapurV1A.0004s0070 SapurV1A.0350s0190 SapurV1A.0854s0010 SapurV1A.3043s0010 SapurV1A.0001s0520 SapurV1A.1877s0050 SapurV1A.0090s0360 SapurV1A.0371s0250 SapurV1A.0338s0200 SapurV1A.0507s0110 SapurV1A.0240s0150 SapurV1A.0111s0120 SapurV1A.0039s0530 SapurV1A.0062s0320 SapurV1A.0720s0030 SapurV1A.7637s0010 SapurV1A.0124s0420 SapurV1A.3362s0040 SapurV1A.0424s0200 SapurV1A.0319s0170 SapurV1A.0073s0350 SapurV1A.0523s0230 SapurV1A.0038s0400 SapurV1A.1504s0020
SapurV1A.0245s0040 SapurV1A.0655s0100 SapurV1A.0010s0510 SapurV1A.0580s0190 SapurV1A.2101s0020 SapurV1A.5492s0010 SapurV1A.0233s0100 SapurV1A.1856s0020 SapurV1A.1286s0030 SapurV1A.0229s0340 SapurV1A.0387s0250 SapurV1A.0286s0090 SapurV1A.0811s0120 SapurV1A.3223s0010 SapurV1A.0166s0180 SapurV1A.0465s0100 SapurV1A.0287s0020 SapurV1A.0023s0420 SapurV1A.0425s0250 SapurV1A.2371s0020 SapurV1A.0202s0440 SapurV1A.0954s0090 SapurV1A.0084s0550 SapurV1A.0772s0030 SapurV1A.0007s0710
SapurV1A.0047s0010 SapurV1A.0507s0160 SapurV1A.0094s0620 SapurV1A.0201s0150 SapurV1A.1170s0030 SapurV1A.1409s0090 SapurV1A.0168s0530 SapurV1A.3111s0010 SapurV1A.0110s0080 SapurV1A.0004s0970 SapurV1A.0061s0360 SapurV1A.1061s0030 SapurV1A.0078s0250 SapurV1A.0174s0190 SapurV1A.2045s0040 SapurV1A.0574s0100 SapurV1A.0200s0090 SapurV1A.1939s0020 SapurV1A.0647s0060 SapurV1A.0220s0010 SapurV1A.3252s0020 SapurV1A.0285s0300 SapurV1A.0578s0180 SapurV1A.0092s0140 SapurV1A.0047s0030
SapurV1A.0128s0010 SapurV1A.0007s1130 SapurV1A.0125s0590 SapurV1A.0106s0130 SapurV1A.0137s0090 SapurV1A.0180s0510 SapurV1A.0312s0030 SapurV1A.0728s0240 SapurV1A.0559s0050 SapurV1A.4061s0020 SapurV1A.1197s0080 SapurV1A.0114s0330 SapurV1A.0469s0060 SapurV1A.0106s0270 SapurV1A.0670s0160 SapurV1A.0348s0120 SapurV1A.0072s0420 SapurV1A.0256s0150 SapurV1A.0195s0210 SapurV1A.2415s0040 SapurV1A.0170s0110 SapurV1A.3463s0030 SapurV1A.0543s0040 SapurV1A.0601s0150 SapurV1A.0151s0220
SapurV1A.0340s0180 SapurV1A.0014s0450 SapurV1A.0076s0310 SapurV1A.0076s0050 SapurV1A.0788s0110 SapurV1A.1394s0040 SapurV1A.0382s0280 SapurV1A.0667s0140 SapurV1A.0032s0320 SapurV1A.0369s0400 SapurV1A.0163s0200 SapurV1A.0566s0070 SapurV1A.0014s0230 SapurV1A.1329s0040 SapurV1A.0582s0060 SapurV1A.0499s0100 SapurV1A.0558s0080 SapurV1A.0464s0190 SapurV1A.0688s0040 SapurV1A.0007s1080 SapurV1A.0667s0230 SapurV1A.0281s0120 SapurV1A.0052s0760 SapurV1A.0614s0030 SapurV1A.0140s0220
SapurV1A.0417s0320 SapurV1A.1969s0020 SapurV1A.0985s0080 SapurV1A.0528s0020 SapurV1A.0185s0250 SapurV1A.0841s0010 SapurV1A.0480s0170 SapurV1A.0798s0140 SapurV1A.1162s0050 SapurV1A.0164s0050 SapurV1A.0703s0110 SapurV1A.0073s0310 SapurV1A.0227s0040 SapurV1A.1095s0060 SapurV1A.3115s0010 SapurV1A.0015s0510 SapurV1A.0064s0220 SapurV1A.0019s1070 SapurV1A.0608s0220 SapurV1A.0631s0080 SapurV1A.0412s0180 SapurV1A.0768s0030 SapurV1A.0180s0460 SapurV1A.1161s0020 SapurV1A.0643s0220
SapurV1A.0117s0360 SapurV1A.0181s0280 SapurV1A.0007s0720 SapurV1A.0531s0070 SapurV1A.0023s0410 SapurV1A.1323s0040 SapurV1A.1108s0050 SapurV1A.0121s0120 SapurV1A.0508s0210 SapurV1A.1387s0090 SapurV1A.0086s0170 SapurV1A.6053s0010 SapurV1A.2385s0030 SapurV1A.0527s0120 SapurV1A.1064s0010 SapurV1A.0365s0250 SapurV1A.0712s0110 SapurV1A.4114s0010 SapurV1A.0448s0070 SapurV1A.0056s0060 SapurV1A.0201s0250 SapurV1A.1025s0010 SapurV1A.1662s0030 SapurV1A.1463s0010 SapurV1A.0532s0130
SapurV1A.0975s0020 SapurV1A.0103s0290 SapurV1A.0181s0230 SapurV1A.0264s0250 SapurV1A.0476s0210 SapurV1A.0612s0070 SapurV1A.1747s0020 SapurV1A.0371s0070 SapurV1A.0716s0040 SapurV1A.0005s0310 SapurV1A.0213s0280 SapurV1A.3189s0010 SapurV1A.1360s0090 SapurV1A.0515s0030 SapurV1A.0728s0160 SapurV1A.0879s0090 SapurV1A.0294s0120 SapurV1A.0428s0060 SapurV1A.0499s0210 SapurV1A.0175s0100 SapurV1A.0776s0120 SapurV1A.0042s0250 SapurV1A.0915s0070 SapurV1A.1365s0050 SapurV1A.0500s0130
SapurV1A.0243s0210 SapurV1A.0019s0800 SapurV1A.1730s0040 SapurV1A.0632s0160 SapurV1A.1164s0010 SapurV1A.0040s0070 SapurV1A.0004s1060 SapurV1A.1164s0090 SapurV1A.0390s0230 SapurV1A.0901s0030 SapurV1A.0701s0190 SapurV1A.0004s1290 SapurV1A.0027s0670 SapurV1A.0581s0070 SapurV1A.1651s0050 SapurV1A.0301s0130 SapurV1A.0499s0220 SapurV1A.0162s0360 SapurV1A.0345s0340 SapurV1A.1276s0070 SapurV1A.0338s0170 SapurV1A.2495s0020 SapurV1A.0036s0720 SapurV1A.0607s0180 SapurV1A.0958s0130
SapurV1A.0619s0190 SapurV1A.0979s0010 SapurV1A.1420s0050 SapurV1A.0382s0200 SapurV1A.0017s0670 SapurV1A.1355s0170 SapurV1A.2448s0020 SapurV1A.0016s0150 SapurV1A.0236s0390 SapurV1A.0611s0160 SapurV1A.0202s0350 SapurV1A.0048s0200 SapurV1A.1463s0030 SapurV1A.0015s0380 SapurV1A.0038s0610 SapurV1A.0094s0590 SapurV1A.0052s0780 SapurV1A.1790s0050 SapurV1A.0852s0040 SapurV1A.0375s0070 SapurV1A.4912s0010 SapurV1A.0281s0030 SapurV1A.0150s0290 SapurV1A.0112s0240 SapurV1A.0007s0880
SapurV1A.0919s0130 SapurV1A.0533s0290 SapurV1A.0070s0700 SapurV1A.1146s0030 SapurV1A.0064s0040 SapurV1A.3758s0010 SapurV1A.0109s0100 SapurV1A.0554s0270 SapurV1A.3168s0010 SapurV1A.0306s0250 SapurV1A.0404s0180 SapurV1A.3180s0010 SapurV1A.1350s0020 SapurV1A.0569s0030 SapurV1A.0390s0150 SapurV1A.0607s0070 SapurV1A.0247s0100 SapurV1A.0165s0160 SapurV1A.0027s0330 SapurV1A.0089s0660 SapurV1A.0735s0020 SapurV1A.0309s0230 SapurV1A.5616s0010 SapurV1A.0177s0080 SapurV1A.1118s0040
SapurV1A.0073s0050 SapurV1A.0819s0020 SapurV1A.3622s0010 SapurV1A.1114s0140 SapurV1A.1106s0040 SapurV1A.1736s0050 SapurV1A.0677s0150 SapurV1A.0081s0290 SapurV1A.0806s0150 SapurV1A.0124s0400 SapurV1A.0031s0010 SapurV1A.0208s0080 SapurV1A.0574s0020 SapurV1A.0118s0060 SapurV1A.1144s0080 SapurV1A.4200s0010 SapurV1A.1235s0050 SapurV1A.0029s0070 SapurV1A.0962s0010 SapurV1A.0019s0040 SapurV1A.0456s0320 SapurV1A.0024s0620 SapurV1A.3891s0010 SapurV1A.0162s0100 SapurV1A.0723s0090
SapurV1A.0807s0090 SapurV1A.0141s0230 SapurV1A.0684s0070 SapurV1A.0187s0230 SapurV1A.2536s0010 SapurV1A.0135s0200 SapurV1A.2741s0010 SapurV1A.0824s0100 SapurV1A.0045s0710 SapurV1A.1123s0030 SapurV1A.1197s0140 SapurV1A.2780s0020 SapurV1A.0540s0090 SapurV1A.0029s0160 SapurV1A.0186s0560 SapurV1A.1807s0040 SapurV1A.2866s0010 SapurV1A.0822s0110 SapurV1A.0038s0470 SapurV1A.0349s0010 SapurV1A.0130s0160 SapurV1A.0020s0700 SapurV1A.0265s0140 SapurV1A.0066s0240 SapurV1A.0139s0260
SapurV1A.5053s0010 SapurV1A.0036s0070 SapurV1A.0519s0100 SapurV1A.1418s0050 SapurV1A.0224s0180 SapurV1A.0319s0190 SapurV1A.0625s0120 SapurV1A.2272s0020 SapurV1A.2845s0020 SapurV1A.0933s0100 SapurV1A.4565s0010 SapurV1A.0857s0230 SapurV1A.0382s0240 SapurV1A.0116s0140 SapurV1A.4174s0010 SapurV1A.1207s0020 SapurV1A.0769s0190 SapurV1A.0081s0120 SapurV1A.0198s0280 SapurV1A.0006s0050 SapurV1A.0287s0260 SapurV1A.0024s0860 SapurV1A.0181s0080 SapurV1A.0426s0130 SapurV1A.0010s0090
SapurV1A.0041s0760 SapurV1A.0016s0010 SapurV1A.0083s0420 SapurV1A.0007s0580 SapurV1A.0197s0310 SapurV1A.1459s0050 SapurV1A.2715s0030 SapurV1A.3368s0010 SapurV1A.1732s0040 SapurV1A.1942s0030 SapurV1A.0072s0440 SapurV1A.0951s0040 SapurV1A.0672s0090 SapurV1A.0013s0470 SapurV1A.1859s0040 SapurV1A.0151s0370 SapurV1A.0004s0490 SapurV1A.0032s0130 SapurV1A.2369s0020 SapurV1A.1148s0090 SapurV1A.0649s0050 SapurV1A.0444s0070 SapurV1A.0267s0270 SapurV1A.0421s0080 SapurV1A.0125s0110
SapurV1A.1703s0010 SapurV1A.0037s0190 SapurV1A.0128s0420 SapurV1A.0321s0310 SapurV1A.0159s0310 SapurV1A.0251s0030 SapurV1A.0111s0250 SapurV1A.0322s0100 SapurV1A.0043s0590 SapurV1A.0001s2730 SapurV1A.2489s0010 SapurV1A.0962s0140 SapurV1A.0431s0020 SapurV1A.0041s0450 SapurV1A.0420s0290 SapurV1A.0117s0380 SapurV1A.0608s0080 SapurV1A.0928s0120 SapurV1A.0761s0010 SapurV1A.1638s0070 SapurV1A.0037s0510 SapurV1A.0356s0150 SapurV1A.1701s0060 SapurV1A.0226s0130 SapurV1A.0077s0590
SapurV1A.0071s0440 SapurV1A.0014s0200 SapurV1A.0539s0040 SapurV1A.2919s0010 SapurV1A.0115s0490 SapurV1A.0088s0540 SapurV1A.0061s0080 SapurV1A.0289s0370 SapurV1A.1175s0020 SapurV1A.1065s0020 SapurV1A.0120s0130 SapurV1A.0923s0060 SapurV1A.0171s0340 SapurV1A.0095s0390 SapurV1A.0062s0400 SapurV1A.1105s0100 SapurV1A.0023s0500 SapurV1A.0726s0180 SapurV1A.4074s0010 SapurV1A.0726s0130 SapurV1A.0013s0720 SapurV1A.0306s0280 SapurV1A.0016s1220 SapurV1A.2090s0010 SapurV1A.0039s0570
SapurV1A.0009s1350 SapurV1A.0048s0120 SapurV1A.0661s0060 SapurV1A.0365s0280 SapurV1A.1114s0040 SapurV1A.0478s0050 SapurV1A.0372s0240 SapurV1A.1249s0100 SapurV1A.0147s0490 SapurV1A.2017s0010 SapurV1A.0213s0410 SapurV1A.0900s0040 SapurV1A.4644s0010 SapurV1A.0146s0200 SapurV1A.2089s0020 SapurV1A.0009s1280 SapurV1A.0077s0550 SapurV1A.0901s0080 SapurV1A.0507s0210 SapurV1A.0014s1030 SapurV1A.0632s0210 SapurV1A.0054s0390 SapurV1A.0713s0010 SapurV1A.0070s0270 SapurV1A.0115s0020
SapurV1A.1921s0040 SapurV1A.0008s0200 SapurV1A.0354s0140 SapurV1A.0207s0200 SapurV1A.0494s0200 SapurV1A.0088s0760 SapurV1A.0010s0450 SapurV1A.0040s0080 SapurV1A.2843s0020 SapurV1A.0144s0280 SapurV1A.0298s0040 SapurV1A.0133s0460 SapurV1A.0060s0670 SapurV1A.0759s0140 SapurV1A.0087s0190 SapurV1A.0531s0120 SapurV1A.0189s0170 SapurV1A.1123s0040 SapurV1A.0543s0250 SapurV1A.0054s0630 SapurV1A.0919s0010 SapurV1A.0386s0220 SapurV1A.0074s0170 SapurV1A.0496s0050 SapurV1A.0170s0020
SapurV1A.0495s0050 SapurV1A.2256s0030 SapurV1A.0881s0090 SapurV1A.0082s0070 SapurV1A.0043s0410 SapurV1A.0040s0410 SapurV1A.0004s1230 SapurV1A.0365s0030 SapurV1A.2136s0020 SapurV1A.0481s0050 SapurV1A.1442s0040 SapurV1A.0024s0180 SapurV1A.0348s0210 SapurV1A.0979s0050 SapurV1A.0633s0230 SapurV1A.0712s0100 SapurV1A.2132s0020 SapurV1A.0615s0090 SapurV1A.0723s0040 SapurV1A.1249s0030 SapurV1A.0178s0050 SapurV1A.0327s0130 SapurV1A.0420s0320 SapurV1A.0113s0440 SapurV1A.0178s0160
SapurV1A.0160s0250 SapurV1A.1758s0040 SapurV1A.0881s0110 SapurV1A.0500s0080 SapurV1A.0093s0610 SapurV1A.0928s0050 SapurV1A.0052s0180 SapurV1A.0056s0160 SapurV1A.0392s0240 SapurV1A.0323s0180 SapurV1A.0117s0490 SapurV1A.0807s0060 SapurV1A.0187s0190 SapurV1A.1016s0030 SapurV1A.0620s0100 SapurV1A.0001s1750 SapurV1A.1071s0070 SapurV1A.2642s0020 SapurV1A.0024s0190 SapurV1A.0019s0050 SapurV1A.0287s0140 SapurV1A.0010s0520 SapurV1A.0061s0120 SapurV1A.0405s0040 SapurV1A.0171s0240
SapurV1A.0299s0080 SapurV1A.2954s0020 SapurV1A.0119s0340 SapurV1A.0058s0690 SapurV1A.0090s0560 SapurV1A.0158s0520 SapurV1A.2713s0040 SapurV1A.0351s0010 SapurV1A.0150s0120 SapurV1A.0076s0260 SapurV1A.0917s0110 SapurV1A.2367s0010 SapurV1A.0591s0060 SapurV1A.0223s0020 SapurV1A.1564s0050 SapurV1A.0056s0090 SapurV1A.0067s0020 SapurV1A.0036s1150 SapurV1A.0072s0470 SapurV1A.0119s0030 SapurV1A.0292s0020 SapurV1A.0390s0220 SapurV1A.0348s0240 SapurV1A.0761s0110 SapurV1A.0478s0200
SapurV1A.0038s0380 SapurV1A.0010s0720 SapurV1A.0714s0060 SapurV1A.6466s0010 SapurV1A.0279s0390 SapurV1A.1789s0010 SapurV1A.0165s0060 SapurV1A.0090s0220 SapurV1A.0348s0170 SapurV1A.0084s0110 SapurV1A.0164s0500 SapurV1A.6433s0010 SapurV1A.0379s0240 SapurV1A.1768s0020 SapurV1A.0879s0010 SapurV1A.0133s0110 SapurV1A.0040s0320 SapurV1A.0118s0370 SapurV1A.2746s0020 SapurV1A.0118s0050 SapurV1A.0177s0130 SapurV1A.0728s0200 SapurV1A.0350s0070 SapurV1A.0184s0240 SapurV1A.1545s0050
SapurV1A.0354s0210 SapurV1A.0444s0050 SapurV1A.1152s0120 SapurV1A.0025s0050 SapurV1A.0432s0230 SapurV1A.0167s0300 SapurV1A.0006s1490 SapurV1A.0564s0050 SapurV1A.2926s0020 SapurV1A.0071s0560 SapurV1A.0706s0230 SapurV1A.0214s0110 SapurV1A.1436s0080 SapurV1A.0593s0090 SapurV1A.0406s0130 SapurV1A.6666s0010 SapurV1A.0202s0160 SapurV1A.0770s0070

Regulon: SapurV1A.0110s0140 targets
